# Protein modification > targeting peptide maturation > plastid > plastidial inner envelope protease (AraSP)

Organism: Triticum turgidum
Source: MapMan bin assignment (PLAZA 5.0)

Genes assigned to this bin (2):
- TRITD2Av1G035150
- TRITD2Bv1G044490

Identifier: 18.11.3.2
Parent bin: Protein modification > targeting peptide maturation > plastid
